Nucleotides in Herbaspirillum seropedicae Z67
Subsystem of EMBL GEMs Herbaspirillum seropedicae Z67, a genome-scale metabolic model of Herbaspirillum seropedicae Z67. It holds 3 reactions and 3 genes.
The model file names no subsystems; reactions are grouped by the subsystem or pathway that their identifiers have in BiGG, VMH, KEGG or MetaCyc, so a group may be only a fragment of its pathway.

reaction | equation | compartment | EC | gene rule | PMID
CPK1: Adenylate kinase | CMP + CTP <-> 2 CDP | cytosol | - | adk | -
CYTK2_1: Adenylate kinase | CTP + DCMP <-> CDP + DCDP | cytosol | - | adk | -
SADT: Sulfate adenylyltransferase | ATP + H+ + Sulfate -> Adenosine 5'-phosphosulfate + Diphosphate | cytosol | 2.7.7.4 | cysD and ACP92_RS15540 | -

Genes: adk, cysD, ACP92_RS15540